N(7)-methylguanine-tRNA biosynthesis in Oleiagrimonas soli

Class: tRNA modification. Proteins placed by automatic annotation (unreviewed entries).

Member: tRNA (guanine(46)-N(7))-methyltransferase (EC 2.1.1.33). Genes: trmB (LF63_0112860, A0A099CVS0)
  guanosine(46) in tRNA + S-adenosyl-L-methionine = N(7)-methylguanosine(46) in tRNA + S-adenosyl-L-homocysteine [RHEA:42708]
